Urea degradation in Paraburkholderia dinghuensis

Class: Nitrogen metabolism. Proteins placed by automatic annotation (unreviewed entries).

Sub-pathway: CO(2) and NH(3) from urea (urease route)
Step 1 of 1: urease (EC 3.5.1.5). Genes: ureA (D1Y85_05125, A0A3N6MWP9), ureB (D1Y85_05120, A0A3N6NI17), ureC (D1Y85_05115, A0A3N6Q7B5)
  urea + 2 H2O + H(+) = hydrogencarbonate + 2 NH4(+) [RHEA:20557]
